Organism: Metapseudomonas resinovorans NBRC 106553. Proteins placed by automatic annotation (unreviewed entries).

Sub-pathway: glutaryl-CoA from L-lysine
Step 6 of 6: dihydrolipoyllysine-residue succinyltransferase (EC 2.3.1.61). Genes: sucB (PCA10_21690, S6AUD2)
  N(6)-[(R)-dihydrolipoyl]-L-lysyl-[protein] + succinyl-CoA = N(6)-[(R)-S(8)-succinyldihydrolipoyl]-L-lysyl-[protein] + CoA [RHEA:15213]

Pathway: L-lysine degradation via saccharopine pathway (amino-acid degradation) in Metapseudomonas resinovorans NBRC 106553.
